EMBL GEMs Streptomyces sulphureus DSM 40104: Inorganic Ion Transport and Metabolism
Organism: Streptomyces sulphureus DSM 40104
28 reactions and 22 genes.
The model file names no subsystems; reactions are grouped by the subsystem or pathway that their identifiers have in BiGG, VMH, KEGG or MetaCyc, so a group may be only a fragment of its pathway.

reaction | equation | compartment | EC | gene rule | PMID
CLt3_2pp: Chloride transport out via proton antiport (2:1) (periplasm) | H+ [cytosol] + 2 Chloride [periplasm] => 2 Chloride [cytosol] + H+ [periplasm] | several | - | - | -
COBALT2t3pp: Cobalt (Co+2) transport out via proton antiport (periplasm) | Co2+ [cytosol] + H+ [periplasm] => H+ [cytosol] + Co2+ [periplasm] | several | - | WP_019546475.1 | -
ENTERGLCT1: Glycosyl transferase | Enterochelin + UDPglucose => H+ + UDP + Enterobactin monoglycosylated | cytosol | - | WP_019549709.1 | -
ENTERGLCT2: Glycosyl transferase | UDPglucose + Enterobactin monoglycosylated => H+ + UDP + Salmochelin-S4 | cytosol | - | WP_019549709.1 | -
FDMO: FMNH2-dependent monooxygenase | Reduced FMN + Isethionic acid + O2 => FMN + Glycolaldehyde + H+ + H2O + Sulfite | cytosol | 1.14.14.5 | WP_019546585.1 or WP_019547417.1 | -
FDMO2: FMNH2-dependent monooxygenase (methanesulfonate) | Reduced FMN + Methanesulfonate + O2 => Formaldehyde + FMN + H+ + H2O + Sulfite | cytosol | 1.14.14.5 | WP_019546585.1 or WP_019547417.1 | -
FDMO3: FMNH2-dependent monooxygenase (ethanesulfonate) | Ethanesulfonate + Reduced FMN + O2 => Acetaldehyde + FMN + H+ + H2O + Sulfite | cytosol | - | WP_019546585.1 or WP_019547417.1 | -
FDMO4: FMNH2-dependent monooxygenase (butanesulfonate) | Butanesulfonate + Reduced FMN + O2 => Butanal + FMN + H+ + H2O + Sulfite | cytosol | 1.14.14.5 | WP_019546585.1 or WP_019547417.1 | -
FDMO6: FMNH2-dependent monooxygenase (sulfoacetate) | Reduced FMN + O2 + Sulfoacetate => FMN + Glyoxylate + H+ + H2O + Sulfite | cytosol | - | WP_019546585.1 or WP_019547417.1 | -
FE2abcpp: Iron (II) transport via ABC system (periplasm) | ATP [cytosol] + H2O [cytosol] + Fe2+ [periplasm] => ADP [cytosol] + Fe2+ [cytosol] + H+ [cytosol] + Phosphate [cytosol] | several | - | WP_019547173.1 | -
FEENTERtex: Enterochelin transport (secretion periplasm) | Enterochelin [periplasm] + H+ [periplasm] => H+ [cytosol] + Enterochelin [extracellular space] | several | - | WP_019549744.1 | -
MG2uabcpp: Magnesium (Mg+2) ABC transporter (ubtake, periplasm) | ATP [cytosol] + H2O [cytosol] + Magnesium [periplasm] => ADP [cytosol] + H+ [cytosol] + Magnesium [cytosol] + Phosphate [cytosol] | several | 3.6.3.2 | WP_019547760.1 or WP_019548254.1 or WP_019548392.1 or WP_019548921.1 | -
NAt3_2pp: Sodium proton antiporter (H:NA is 2) (periplasm) | Sodium [cytosol] + 2 H+ [periplasm] => 2 H+ [cytosol] + Sodium [periplasm] | several | - | WP_019548375.1 | -
NAt3pp: Sodium transport out via proton antiport (cytoplasm to periplasm) | Sodium [cytosol] + H+ [periplasm] => H+ [cytosol] + Sodium [periplasm] | several | - | WP_019545942.1 or WP_019545996.1 or WP_051096334.1 | -
NH4tpp: Ammonia reversible transport (periplasm) | Ammonium [periplasm] <=> Ammonium [cytosol] | several | - | none (spontaneous) | -
NO2t2rpp: Nitrite transport in via proton symport, reversible (periplasm) | H+ [periplasm] + Nitrite [periplasm] <=> H+ [cytosol] + Nitrite [cytosol] | several | - | - | -
PIt2rpp: Phosphate reversible transport via symport (periplasm) | H+ [periplasm] + Phosphate [periplasm] <=> H+ [cytosol] + Phosphate [cytosol] | several | - | WP_019549740.1 | -
SALCHS4tex: Salmochelin S4 transport secretion periplasm | H+ [periplasm] + Salmochelin-S4 [periplasm] => H+ [cytosol] + Salmochelin-S4 [extracellular space] | several | - | - | -
SO4t2pp: Sulfate transport in via proton symport (periplasm to cytoplasm) | H+ [periplasm] + Sulfate [periplasm] => H+ [cytosol] + Sulfate [cytosol] | several | - | - | -
ZN2t3pp: Zinc (Zn+2) transport out via proton antiport (periplasm) | Zinc [cytosol] + H+ [periplasm] => H+ [cytosol] + Zinc [periplasm] | several | - | WP_019546475.1 | -
CD2t3pp: Cadmium (Cd+2) transport out via proton antiport (periplasm) | Cadmium [cytosol] + H+ [periplasm] => H+ [cytosol] + Cadmium [periplasm] | several | - | WP_019546475.1 | -
CD2tpp: Cadmium (+2) transport in via permease (no H+) | Cadmium [periplasm] => Cadmium [cytosol] | several | - | - | -
Kt2pp: Potassium transport in via proton symport (periplasm) | H+ [periplasm] + Potassium [periplasm] => H+ [cytosol] + Potassium [cytosol] | several | - | WP_019547701.1 | -
Kt3pp: Potassium transport out via proton antiport (periplasm) | Potassium [cytosol] + H+ [periplasm] => H+ [cytosol] + Potassium [periplasm] | several | - | WP_019545942.1 or WP_019545996.1 or WP_019547701.1 | -
MN2t3pp: Manganese (Mn+2) transport out via proton antiport (periplasm) | Mn2+ [cytosol] + H+ [periplasm] => H+ [cytosol] + Mn2+ [periplasm] | several | - | WP_019546475.1 | -
MNabc_1: Manganese Mn2 transport via ABC system periplasm | ATP [cytosol] + H2O [cytosol] + Mn2+ [periplasm] => ADP [cytosol] + H+ [cytosol] + Mn2+ [cytosol] + Phosphate [cytosol] | several | 3.6.3.35 | WP_019544565.1 and WP_019544568.1 and WP_037955134.1 | -
NI2t3pp: Nickle (Ni+2) transport out via proton antiport (periplasm) | Nickel [cytosol] + H+ [periplasm] => H+ [cytosol] + Nickel [periplasm] | several | - | WP_019546475.1 | -
NI2uabcpp: Nickel transport via ABC system (uptake, periplasm) | ATP [cytosol] + H2O [cytosol] + Nickel [periplasm] => ADP [cytosol] + H+ [cytosol] + Nickel [cytosol] + Phosphate [cytosol] | several | 3.6.3.24 | WP_019547760.1 or WP_019548921.1 or (WP_019549660.1 and WP_019549661.1 and WP_078503793.1) | -

Genes: WP_019546475.1, WP_019549709.1, WP_019546585.1, WP_019547417.1, WP_019547173.1, WP_019549744.1, WP_019547701.1, WP_019545942.1, WP_019545996.1, WP_019547760.1, WP_019548254.1, WP_019548392.1, WP_019548921.1, WP_019544565.1, WP_019544568.1, WP_037955134.1, WP_019548375.1, WP_051096334.1, WP_019549660.1, WP_019549661.1, WP_078503793.1, WP_019549740.1